Organism: Mycobacterium celatum. Proteins placed by automatic annotation (unreviewed entries).

Sub-pathway: protein N(6)-(lipoyl)lysine from octanoyl-[acyl-carrier-protein]
Step 1 of 2: lipoyl(octanoyl) transferase (EC 2.3.1.181). Genes: lipB (AWB95_12310, A0A1X1RR40)
  octanoyl-[ACP] + L-lysyl-[protein] = N(6)-octanoyl-L-lysyl-[protein] + holo-[ACP] + H(+) [RHEA:17665]
Step 2 of 2: lipoyl synthase (EC 2.8.1.8). Genes: lipA (AWB95_12315, A0A1X1RQS2)
  [[Fe-S] cluster scaffold protein carrying a second [4Fe-4S](2+) cluster] + N(6)-octanoyl-L-lysyl-[protein] + 2 oxidized [2Fe-2S]-[ferredoxin] + 2 S-adenosyl-L-methionine + 4 H(+) = [[Fe-S] cluster scaffold protein] + N(6)-[(R)-dihydrolipoyl]-L-lysyl-[protein] + 4 Fe(3+) + 2 hydrogen sulfide + 2 5'-deoxyadenosine + 2 L-methionine + 2 reduced [2Fe-2S]-[ferredoxin] [RHEA:16585]

Pathway: protein lipoylation via endogenous pathway (protein modification) in Mycobacterium celatum.
